Complex: Predicted complex CCDC33-CENPF-POLH
Organism: Homo sapiens
Complex Portal accession: CPX-25315

Components:
CENPF (Centromere protein F, UniProt P49454)
CCDC33 (Coiled-coil domain-containing protein 33, UniProt Q8N5R6)
POLH (DNA polymerase eta, UniProt Q9Y253)

hu.MAP: huMAP3_09524.1
Evidence: machine learning method evidence used in automatic assertion (ECO:0008004)